# Degradation of flavonoids - Ruminiclostridium papyrosolvens
KEGG pathway rpay00946
Organism: Ruminiclostridium papyrosolvens (Prokaryotes > Bacteria > Clostridia > Ruminiclostridium)
The steps and any description are KEGG's general ones. This genome's genes are matched to them by orthology.
Class: Metabolism > Biosynthesis of other secondary metabolites

Flavonoids are polyphenolic compounds with the C6-C3-C6 skeleton structure. Natural flavonoids, including their O-glycoside and C-glycoside forms, are synthesized as plant secondary metabolites and thus ubiquitously found in foods of plant origin. Because of the potential health benefits of dietary flavonoids, there has been much interest in characterizing the involvement of gut microbiome and identifying key metabolites and their interactions. For example, equol metabolized from soy products is known to have estrogenic activity.

## Flavone degradation, luteolin/apigenin => DHCA/phloretate (module M00967, partly present)
1. Luteolin <=> Eriodictyol (R13069). Catalysed by flavone/flavonol reductase: P0092_03215.
2. Eriodictyol => 3-Hydroxyphloretin. Eriodictyol + NADH + H+ <=> 3-Hydroxyphloretin + NAD+ (R13072). Catalysed by flavanone/flavanol-cleaving reductase: P0092_03300, P0092_03305.
3. 3-Hydroxyphloretin => 3,4-Dihydroxyphenylpropanoate + Phloroglucinol. Reaction R13082. No gene is listed for this step.
4. New starting compound: Apigenin <=> Naringenin (R13066). Catalysed by flavone/flavonol reductase: P0092_03215.
5. Naringenin => Phloretin. Naringenin + NADH + H+ <=> Phloretin + NAD+ (R13073). Catalysed by flavanone/flavanol-cleaving reductase: P0092_03300, P0092_03305.
6. Phloretin => Phloretate + Phloroglucinol. Reaction R02901. No gene is listed for this step.

## Further reactions
  Daidzin => Daidzein. Daidzin + H2O <=> Daidzein + beta-D-Glucose (R13051, EC 3.2.1.21). Catalysed by beta-glucosidase: P0092_01105, P0092_04490, P0092_21510; beta-glucosidase: P0092_02145.
  Genistin => Genistein. Genistin + H2O <=> Genistein + beta-D-Glucose (R13052, EC 3.2.1.21). Catalysed by beta-glucosidase: P0092_01105, P0092_04490, P0092_21510; beta-glucosidase: P0092_02145.
  Isoquercitrin => Quercetin. Isoquercitrin + H2O <=> Quercetin + beta-D-Glucose (R13065, EC 3.2.1.21). Catalysed by beta-glucosidase: P0092_01105, P0092_04490, P0092_21510; beta-glucosidase: P0092_02145.
  Quercetin <=> Taxifolin (R13067). Catalysed by flavone/flavonol reductase: P0092_03215.
  Naringenin 7-O-beta-D-glucoside => Naringenin. Naringenin 7-O-beta-D-glucoside + H2O <=> Naringenin + beta-D-Glucose (R13081, EC 3.2.1.21). Catalysed by beta-glucosidase: P0092_01105, P0092_04490, P0092_21510; beta-glucosidase: P0092_02145.
  Kaempferol <=> Dihydrokaempferol (R13068). Catalysed by flavone/flavonol reductase: P0092_03215.
